Organism: Marchantia polymorpha subsp. ruderalis. Proteins placed by automatic annotation (unreviewed entries).

Sub-pathway: AMP from IMP
Step 1 of 2: adenylosuccinate synthase (EC 6.3.4.4). Genes: PURA (AXG93_1923s1830, A0A176VFQ6)
  IMP + L-aspartate + GTP = N(6)-(1,2-dicarboxyethyl)-AMP + GDP + phosphate + 2 H(+) [RHEA:15753]
Step 2 of 2: adenylosuccinate lyase (EC 4.3.2.2). Genes: AXG93_2752s1670 (A0A176VV32)
  (2S)-2-[5-amino-1-(5-phospho-beta-D-ribosyl)imidazole-4-carboxamido]succinate = 5-amino-1-(5-phospho-beta-D-ribosyl)imidazole-4-carboxamide + fumarate [RHEA:23920]
  N(6)-(1,2-dicarboxyethyl)-AMP = fumarate + AMP [RHEA:16853]

Pathway: AMP biosynthesis via de novo pathway (purine metabolism) in Marchantia polymorpha subsp. ruderalis.
